# Chromatin organisation > DNA methylation > RNA-directed DNA methylation (RdDM) pathway > auxiliary factor (MORC)

Organism: Oryza alta
Source: MapMan bin assignment (PLAZA 5.0)

Genes assigned to this bin (20):
- GWHGAZTO088433
- GWHGAZTO087314
- GWHGAZTO060194
- GWHGAZTO012123
- GWHGAZTO028874
- GWHGAZTO007537
- GWHGAZTO069793
- GWHGAZTO063879
- GWHGAZTO018402
- GWHGAZTO069794
- GWHGAZTO078543
- GWHGAZTO063878
- GWHGAZTO003316
- GWHGAZTO060193
- GWHGAZTO039673
- GWHGAZTO055675
- GWHGAZTO007538
- GWHGAZTO038618
- GWHGAZTO078544
- GWHGAZTO011839

Identifier: 12.5.1.2
Parent bin: Chromatin organisation > DNA methylation > RNA-directed DNA methylation (RdDM) pathway
